# Cellular respiration > oxidative phosphorylation > NADH dehydrogenase complex > non-core components > beta subcomplex > NDUFB11 component

Organism: Ostreococcus lucimarinus
Source: MapMan bin assignment (Mercator4 X4, Ensembl Plants 39)

Genes assigned to this bin (1):
- OSTLU_9512 (hypothetical protein)

Identifier: 2.4.1.4.2.7
Parent bin: Cellular respiration > oxidative phosphorylation > NADH dehydrogenase complex > non-core components > beta subcomplex
